Coenzyme metabolism > lipoic acid biosynthesis > lipoate synthase
Phyllostachys edulis, MapMan bin assignment (PLAZA 5.0)

Identifier: 7.15.1
Parent bin: Coenzyme metabolism > lipoic acid biosynthesis

Genes assigned to this bin (1):
- PH02Gene02197
